Citric Acid Cycle in Brevibacterium sandarakinum DSM 22082
Subsystem of EMBL GEMs Brevibacterium sandarakinum DSM 22082, a genome-scale metabolic model of Brevibacterium sandarakinum DSM 22082. It holds 16 reactions and 19 genes.
The model file names no subsystems; reactions are grouped by the subsystem or pathway that their identifiers have in BiGG, VMH, KEGG or MetaCyc, so a group may be only a fragment of its pathway.

1. Oxoglutarate dehydrogenase (dihydrolipoamide S-succinyltransferase) (AKGDb), EC 2.3.1.61
   CoA + S Succinyldihydrolipoamide -> Succinyl-CoA + Dihydrolipoamide  (cytosol)
   Genes: WP_092108423.1

2. Succinyl-CoA synthetase (ADP-forming) (SUCOAS), EC 6.2.1.5
   ATP + CoA + Succinate <-> ADP + Phosphate + Succinyl-CoA  (cytosol)
   Genes: WP_092106944.1 and WP_092106946.1

3. Fumarate reductase (FRD3), EC 1.3.99.1
   2-Demethylmenaquinol 8 + Fumarate -> 2-Demethylmenaquinone 8 + Succinate  (cytosol)
   Genes: (WP_092104267.1 and WP_092106922.1 and WP_092106924.1 and WP_092106926.1) or (WP_092106920.1 and WP_092106922.1 and WP_092106924.1 and WP_092106926.1)

4. Fumarase (FUM), EC 4.2.1.2
   Fumarate + H2O <-> L-Malate  (cytosol)
   Genes: WP_092102189.1 or WP_092104676.1

5. Malate dehydrogenase (MDH), EC 1.1.1.37
   L-Malate + NAD+ <-> H+ + NADH + Oxaloacetate  (cytosol)
   Genes: WP_092106494.1

6. Citrate synthase (CS), EC 2.3.3.3
   Acetyl-CoA + H2O + Oxaloacetate -> Citrate + CoA + H+  (cytosol)
   Genes: WP_092101874.1 or WP_092103215.1

7. Aconitase (ACONT), EC 4.2.1.3
   Citrate <-> Isocitrate  (cytosol)
   Genes: WP_092107712.1

8. Aconitase (half-reaction B, Isocitrate hydro-lyase) (ACONTb), EC 4.2.1.3
   Cis-Aconitate + H2O <-> Isocitrate  (cytosol)
   Genes: WP_092103922.1 or WP_092107712.1

9. Isocitrate dehydrogenase (NADP) (ICDHyr), EC 1.1.1.42
   Isocitrate + NADP+ <-> 2-Oxoglutarate + CO2 + NADPH  (cytosol)
   Genes: WP_092101920.1

10. 2 oxoglutarate decarboxylase (OXGDC), EC 4.1.1.71
   2-Oxoglutarate + H+ -> CO2 + Succinic semialdehyde  (cytosol)
   Genes: WP_092101753.1

11. Aconitase (half-reaction A, Citrate hydro-lyase) (ACONTa), EC 4.2.1.3
   Citrate <-> Cis-Aconitate + H2O  (cytosol)
   Genes: WP_092103922.1 or WP_092107712.1

12. Citrate lyase (CITL), EC 4.1.3.6
   Citrate -> Acetate + Oxaloacetate  (cytosol)
   Genes: WP_092108749.1

13. Malate dehydrogenase (ubiquinone 8 as acceptor) (MDH2)
   L-Malate + Ubiquinone-8 -> Oxaloacetate + Ubiquinol-8  (cytosol)
   Genes: WP_092103498.1

14. Malate dehydrogenase (menaquinone 8 as acceptor) (MDH3)
   L-Malate + Menaquinone 8 -> Menaquinol 8 + Oxaloacetate  (cytosol)
   Genes: WP_092103498.1

15. Fumarate reductase (FRD2)
   Fumarate + Menaquinol 8 -> Menaquinone 8 + Succinate  (cytosol)
   Genes: (WP_092104267.1 and WP_092106922.1 and WP_092106924.1 and WP_092106926.1) or (WP_092106920.1 and WP_092106922.1 and WP_092106924.1 and WP_092106926.1)

16. Succinate dehydrogenase (SUCD1), EC 1.3.5.1
   FADH2 + Fumarate -> FAD + Succinate  (cytosol)
   Genes: (WP_092104267.1 and WP_092106922.1 and WP_092106924.1 and WP_092106926.1) or (WP_092106920.1 and WP_092106922.1 and WP_092106924.1 and WP_092106926.1)